Organism: Lolium perenne
Source: MapMan bin assignment (PLAZA 5.0)

Genes assigned to this bin (10):
V3.Lp_chr1_0G18262, V3.Lp_chr1_0G1534, V3.Lp_chr5_0G9470, V3.Lp_chr3_0G14400, V3.Lp_chr3_0G19918, V3.Lp_chr2_0G22842, V3.Lp_chr3_0G17744, V3.Lp_chr2_0G3056, V3.Lp_chr3_0G20838, V3.Lp_chr7_0.1G6488

MapMan bin: RNA biosynthesis > transcriptional regulation > Homeobox  transcription factor superfamily > transcription factor (WOX)
Identifier: 15.5.3.6
Parent bin: RNA biosynthesis > transcriptional regulation > Homeobox  transcription factor superfamily
